L-lysine degradation via saccharopine pathway in Acetobacter pasteurianus

Class: Amino-acid degradation. Proteins placed by automatic annotation (unreviewed entries).

Sub-pathway: glutaryl-CoA from L-lysine
Step 6 of 6: dihydrolipoyllysine-residue succinyltransferase (EC 2.3.1.61). Genes: sucB (APE01nite_07470, A0A4Y3TVE3)
  N(6)-[(R)-dihydrolipoyl]-L-lysyl-[protein] + succinyl-CoA = N(6)-[(R)-S(8)-succinyldihydrolipoyl]-L-lysyl-[protein] + CoA [RHEA:15213]
